IMP biosynthesis via de novo pathway in Lactovum miscens

Class: Purine metabolism. Proteins placed by automatic annotation (unreviewed entries).

Sub-pathway: IMP from 5-formamido-1-(5-phospho-D-ribosyl)imidazole-4-carboxamide
Step 1 of 1: IMP cyclohydrolase (EC 3.5.4.10); phosphoribosylaminoimidazolecarboxamide formyltransferase (EC 2.1.2.3). Genes: purH (HNQ37_000008, A0A841C7B5)
  IMP + H2O = 5-formamido-1-(5-phospho-D-ribosyl)imidazole-4-carboxamide [RHEA:18445]
  (6R)-10-formyltetrahydrofolate + 5-amino-1-(5-phospho-beta-D-ribosyl)imidazole-4-carboxamide = 5-formamido-1-(5-phospho-D-ribosyl)imidazole-4-carboxamide + (6S)-5,6,7,8-tetrahydrofolate [RHEA:22192]

Sub-pathway: N(1)-(5-phospho-D-ribosyl)glycinamide from 5-phospho-alpha-D-ribose 1-diphosphate
Step 1 of 2: amidophosphoribosyltransferase (EC 2.4.2.14). Genes: purF (HNQ37_000024, A0A841BZV2)
  5-phospho-beta-D-ribosylamine + L-glutamate + diphosphate = 5-phospho-alpha-D-ribose 1-diphosphate + L-glutamine + H2O [RHEA:14905]
Step 2 of 2: phosphoribosylamine--glycine ligase (EC 6.3.4.13). Genes: purD (HNQ37_000006, A0A841C5V7)
  5-phospho-beta-D-ribosylamine + glycine + ATP = N(1)-(5-phospho-beta-D-ribosyl)glycinamide + ADP + phosphate + H(+) [RHEA:17453]

Sub-pathway: N(2)-formyl-N(1)-(5-phospho-D-ribosyl)glycinamide from N(1)-(5-phospho-D-ribosyl)glycinamide (10-formyl THF route)
Step 1 of 1: phosphoribosylglycinamide formyltransferase 1 (EC 2.1.2.2). Genes: purN (HNQ37_000009, A0A841C6G6)
  N(1)-(5-phospho-beta-D-ribosyl)glycinamide + (6R)-10-formyltetrahydrofolate = N(2)-formyl-N(1)-(5-phospho-beta-D-ribosyl)glycinamide + (6S)-5,6,7,8-tetrahydrofolate + H(+) [RHEA:15053]

Sub-pathway: 5-amino-1-(5-phospho-D-ribosyl)imidazole from N(2)-formyl-N(1)-(5-phospho-D-ribosyl)glycinamide
Step 1 of 2: phosphoribosylformylglycinamidine synthase (EC 6.3.5.3). Genes: purL (HNQ37_000025, A0A841C4I0), purS (HNQ37_000027, A0A841C6Y7)
  N(2)-formyl-N(1)-(5-phospho-beta-D-ribosyl)glycinamide + L-glutamine + ATP + H2O = 2-formamido-N(1)-(5-O-phospho-beta-D-ribosyl)acetamidine + L-glutamate + ADP + phosphate + H(+) [RHEA:17129]
Step 1 of 2: phosphoribosylformylglycinamidine synthase (EC 6.3.5.3); glutaminase (EC 3.5.1.2). Genes: purQ (HNQ37_000026, A0A841C5Y0)
  N(2)-formyl-N(1)-(5-phospho-beta-D-ribosyl)glycinamide + L-glutamine + ATP + H2O = 2-formamido-N(1)-(5-O-phospho-beta-D-ribosyl)acetamidine + L-glutamate + ADP + phosphate + H(+) [RHEA:17129]
  L-glutamine + H2O = L-glutamate + NH4(+) [RHEA:15889]
Step 2 of 2: phosphoribosylformylglycinamidine cyclo-ligase (EC 6.3.3.1). Genes: purM (HNQ37_000010, A0A841C6A9)
  2-formamido-N(1)-(5-O-phospho-beta-D-ribosyl)acetamidine + ATP = 5-amino-1-(5-phospho-beta-D-ribosyl)imidazole + ADP + phosphate + H(+) [RHEA:23032]

Sub-pathway: 5-amino-1-(5-phospho-D-ribosyl)imidazole-4-carboxylate from 5-amino-1-(5-phospho-D-ribosyl)imidazole (N5-CAIR route)
Step 1 of 2: 5-(carboxyamino)imidazole ribonucleotide synthase (EC 6.3.4.18). Genes: purK (HNQ37_000002, A0A841C462)
  5-amino-1-(5-phospho-beta-D-ribosyl)imidazole + hydrogencarbonate + ATP = 5-carboxyamino-1-(5-phospho-D-ribosyl)imidazole + ADP + phosphate + 2 H(+) [RHEA:19317]
Step 2 of 2: 5-(carboxyamino)imidazole ribonucleotide mutase (EC 5.4.99.18). Genes: purE (HNQ37_000003, A0A841C411)
  5-carboxyamino-1-(5-phospho-D-ribosyl)imidazole + H(+) = 5-amino-1-(5-phospho-D-ribosyl)imidazole-4-carboxylate [RHEA:13193]

Sub-pathway: 5-amino-1-(5-phospho-D-ribosyl)imidazole-4-carboxamide from 5-amino-1-(5-phospho-D-ribosyl)imidazole-4-carboxylate
Step 1 of 2: phosphoribosylaminoimidazolesuccinocarboxamide synthase (EC 6.3.2.6). Genes: purC (HNQ37_000028, A0A841C7D7)
  5-amino-1-(5-phospho-D-ribosyl)imidazole-4-carboxylate + L-aspartate + ATP = (2S)-2-[5-amino-1-(5-phospho-beta-D-ribosyl)imidazole-4-carboxamido]succinate + ADP + phosphate + 2 H(+) [RHEA:22628]
Step 2 of 2: adenylosuccinate lyase (EC 4.3.2.2). Genes: HNQ37_001094 (A0A841C9D5)
  (2S)-2-[5-amino-1-(5-phospho-beta-D-ribosyl)imidazole-4-carboxamido]succinate = 5-amino-1-(5-phospho-beta-D-ribosyl)imidazole-4-carboxamide + fumarate [RHEA:23920]
  N(6)-(1,2-dicarboxyethyl)-AMP = fumarate + AMP [RHEA:16853]
